Fructose and mannose metabolism - Enterococcus lactis
KEGG pathway elac00051
Organism: Enterococcus lactis (Prokaryotes > Bacteria > Bacilli > Enterococcus)
The steps and any description are KEGG's general ones. This genome's genes are matched to them by orthology.
Class: Metabolism > Carbohydrate metabolism

Reactions:
* D-Fructose 6-phosphate <=> D-Mannose 6-phosphate. D-Mannose 6-phosphate <=> D-Fructose 6-phosphate (R00772, EC 5.3.1.8). Catalysed by mannose-6-phosphate isomerase: manA (I4Q40_10980).
* D-Fructose => D-Fructose 6-phosphate. ATP + D-Fructose <=> ADP + D-Fructose 6-phosphate (R00760, EC 2.7.1.4). Catalysed by fructokinase: I4Q40_01615, I4Q40_11905.
* D-Fructose 6-phosphate => D-Fructose 1,6-bisphosphate. ATP + D-Fructose 6-phosphate <=> ADP + D-Fructose 1,6-bisphosphate (R00756, EC 2.7.1.11). Catalysed by 6-phosphofructokinase 1: pfkA (I4Q40_08850).
* D-Fructose 1,6-bisphosphate => D-Fructose 6-phosphate. D-Fructose 1,6-bisphosphate + H2O <=> D-Fructose 6-phosphate + Orthophosphate (R00762, EC 3.1.3.11). Catalysed by fructose-1,6-bisphosphatase III: I4Q40_03745.
* D-Fructose 1,6-bisphosphate <=> D-Glyceraldehyde 3-phosphate. D-Fructose 1,6-bisphosphate <=> Glycerone phosphate + D-Glyceraldehyde 3-phosphate (R01068, EC 4.1.2.13). Catalysed by fructose-bisphosphate aldolase, class II: I4Q40_01895, I4Q40_10210.
* D-Glyceraldehyde 3-phosphate <=> Glycerone phosphate (R01015, EC 5.3.1.1). Catalysed by triosephosphate isomerase (TIM): I4Q40_03895.
* D-Fructose 1-phosphate <=> Glycerone phosphate + D-Glyceraldehyde (R02568, EC 4.1.2.13). Catalysed by fructose-bisphosphate aldolase, class II: I4Q40_01895, I4Q40_10210.
* D-Fructose 1-phosphate => D-Fructose 1,6-bisphosphate. ATP + D-Fructose 1-phosphate <=> ADP + D-Fructose 1,6-bisphosphate (R13203, EC 2.7.1.56). Catalysed by 1-phosphofructokinase: pfkB (I4Q40_05555).
* D-Fructose => D-Fructose 1-phosphate. Protein N(pi)-phospho-L-histidine + D-Fructose <=> Protein histidine + D-Fructose 1-phosphate (R03232, EC 2.7.1.202). Catalysed by fructose PTS system EIIA component: I4Q40_01540, I4Q40_11330, I4Q40_12750; fructose PTS system EIIB component: I4Q40_11325, I4Q40_11335, I4Q40_12745; fructose PTS system EIIBC or EIIC component: I4Q40_01535, I4Q40_05560, I4Q40_11320, I4Q40_12740.
* D-Mannose => D-Mannose 6-phosphate. Protein N(pi)-phospho-L-histidine + D-Mannose <=> Protein histidine + D-Mannose 6-phosphate (R02630, EC 2.7.1.191). Catalysed by mannose PTS system EIIAB component: manX (I4Q40_09930), I4Q40_09935, I4Q40_11310; mannose PTS system EIIC component: I4Q40_09925, I4Q40_11305; mannose PTS system EIID component: I4Q40_09920, I4Q40_11300.
* L-Rhamnose <=> L-Rhamnulose (R02437, EC 5.3.1.14). Catalysed by L-rhamnose isomerase: rhaA (I4Q40_01185).
* L-Rhamnulose => L-Rhamnulose 1-phosphate. ATP + L-Rhamnulose <=> ADP + L-Rhamnulose 1-phosphate (R03014, EC 2.7.1.5). Catalysed by rhamnulokinase: rhaB (I4Q40_01180).
* L-Rhamnulose 1-phosphate => (S)-Lactaldehyde + Glycerone phosphate. L-Rhamnulose 1-phosphate <=> Glycerone phosphate + (S)-Lactaldehyde (R02263, EC 4.1.2.19). Catalysed by rhamnulose-1-phosphate aldolase: rhaD (I4Q40_01190).
* D-Sorbitol => Sorbitol 6-phosphate. Protein N(pi)-phospho-L-histidine + D-Sorbitol <=> Protein histidine + Sorbitol 6-phosphate (R05820, EC 2.7.1.198). Catalysed by glucitol/sorbitol PTS system EIIA component: I4Q40_07505, I4Q40_11025; glucitol/sorbitol PTS system EIIB component: I4Q40_07510; glucitol/sorbitol PTS system EIIC component: I4Q40_07515.
* Sorbitol 6-phosphate <=> D-Fructose 6-phosphate. Sorbitol 6-phosphate + NAD+ <=> D-Fructose 6-phosphate + NADH + H+ (R07133, EC 1.1.1.140). Catalysed by sorbitol-6-phosphate 2-dehydrogenase: I4Q40_07530.
* L-Fuculose 1-phosphate => (S)-Lactaldehyde + Glycerone phosphate. L-Fuculose 1-phosphate <=> Glycerone phosphate + (S)-Lactaldehyde (R02262, EC 4.1.2.17). Catalysed by L-fuculose-phosphate aldolase: I4Q40_08535.
* D-Allulose 6-phosphate <=> D-Fructose 6-phosphate (R09031, EC 5.1.3.-). Catalysed by D-allulose-6-phosphate 3-epimerase: I4Q40_11315.
* D-Mannitol 1-phosphate <=> D-Fructose 6-phosphate. D-Mannitol 1-phosphate + NAD+ <=> D-Fructose 6-phosphate + NADH + H+ (R00758, EC 1.1.1.17). Catalysed by mannitol-1-phosphate 5-dehydrogenase: I4Q40_10940.
* Mannitol => D-Mannitol 1-phosphate. Protein N(pi)-phospho-L-histidine + Mannitol <=> Protein histidine + D-Mannitol 1-phosphate (R02704, EC 2.7.1.197). Catalysed by mannitol PTS system EIIA component: I4Q40_10945, I4Q40_10965; mannitol PTS system EIICBA or EIICB component: I4Q40_10950, I4Q40_10975.

Compounds on the reference map, across all species:
D-Fructose 6-phosphate; D-Fructose; GDP-mannose; Glycerone phosphate; D-Glyceraldehyde 3-phosphate; D-Mannose; (S)-Lactate; L-Sorbose; alpha-D-Glucose; D-Mannose 6-phosphate; GDP-L-fucose; D-Fructose 1,6-bisphosphate; Mannitol; (S)-Lactaldehyde; Mannan; L-Rhamnose; D-Glyceraldehyde; D-Mannose 1-phosphate; D-Mannitol 1-phosphate; beta-D-Fructose 2,6-bisphosphate; D-Sorbitol; L-Rhamnulose; GDP-D-mannuronate; L-Fucose; D-Fructose 1-phosphate; Sorbitol 6-phosphate; L-Fuculose 1-phosphate; L-Rhamnulose 1-phosphate; GDP-4-dehydro-6-deoxy-D-mannose; Fructan; D-Allose; L-Fuconate; L-Fuculose; (Alginate)n; L-Rhamnonate; L-Rhamnofuranose; 1,4-beta-D-Mannan; Sorbose 1-phosphate; D-Allose 6-phosphate; GDP-6-deoxy-D-talose; L-Fucose 1-phosphate; L-Rhamnono-1,4-lactone; GDP-6-deoxy-D-mannose; beta-D-Fructose 2-phosphate; 2-Dehydro-3-deoxy-L-fuconate; 2-Dehydro-3-deoxy-L-rhamnonate; (beta-D-Mannuronate)n; Oligouronide with 4-deoxy-alpha-L-erythro-hex-4-enopyranuronosyl group; ADP-mannose; 2-(alpha-D-Mannosyl)-3-phosphoglycerate; 2-O-(alpha-D-Mannosyl)-D-glycerate; L-Fucono-1,5-lactone; D-Allulose 6-phosphate; 2,4-Diketo-3-deoxy-L-fuconate; beta-L-Fucopyranose

Related pathways:
* Glycolysis / Gluconeogenesis; Galactose metabolism; Ascorbate and aldarate metabolism; Amino sugar and nucleotide sugar metabolism; Pyruvate metabolism
